Organism: Homo sapiens

Components:
- RTL8C (Retrotransposon Gag-like protein 8C, UniProt A6ZKI3)
- NPY2R (Neuropeptide Y receptor type 2, UniProt P49146)
- MTFR2 (Mitochondrial fission regulator 2, UniProt Q6P444)

hu.MAP: huMAP3_08242.1
Evidence: machine learning method evidence used in automatic assertion (ECO:0008004)

Complex: Predicted complex MTFR2-NPY2R-RTL8C
Complex Portal accession: CPX-16483